Lipoteichoic acid biosynthesis in Enterococcus plantarum

Class: Cell wall biogenesis. Proteins placed by automatic annotation (unreviewed entries).

Member: D-alanine--[D-alanyl-carrier protein] ligase (EC 6.2.1.54). Genes: dltA (CI088_10815, A0A2W3Z4R6)
  holo-[D-alanyl-carrier protein] + D-alanine + ATP = D-alanyl-[D-alanyl-carrier protein] + AMP + diphosphate [RHEA:55132]
Other members. Genes: dltC (CI088_10805, A0A2W3YWK8), dltD (CI088_10800, A0A2W3Z7B5), dltB (CI088_10810, A0A2W4BIZ4)
